Pantothenate/CoA biosynthesis in Marinimicrobium C6131

Genome GCF_026153455.1 (Gammaproteobacteria); 6 of 13 orthologous groups present.

- PanB, Ketopantoate hydroxymethyltransferase (COG0413; EC 2.1.2.11): OOT55_RS09020 (WP_265368751.1, 274 aa)
- PanD, Aspartate 1-decarboxylase (COG0853; EC 4.1.1.11): OOT55_RS16765 (WP_265366985.1, 126 aa)
- PanC, Pantothenate synthetase (pantoate--beta-alanine ligase, AMP-forming) (COG0414; EC 6.3.2.1): OOT55_RS16760 (WP_265366984.1, 284 aa)
- CoaBC, Phosphopantothenoylcysteine synthetase (COG0452; EC 4.1.1.36;EC 6.3.2.5): OOT55_RS12940 (WP_265366276.1, 398 aa)
- CoaD, Phosphopantetheine adenylyltransferase (COG0669; EC 2.7.7.3): OOT55_RS12740 (WP_024461582.1, 163 aa)
- CoaE, Dephospho-CoA kinase (COG0237; EC 2.7.1.24): OOT55_RS08750 (WP_265368706.1, 200 aa)
Not found in this genome: PanE (COG1893), GadA (COG0076), aPPS (COG1701), CoaA (COG1072), PanK (COG5146), PoK (COG1829), CAB4 (COG1019)
